Regulon: Pavir.4NG022400 targets (part 4 of 8)
Species: Panicum virgatum
Database: PlantRegMap

Genes with the motif in their promoter, continued:
Pavir.5KG414100, Pavir.2KG583900, Pavir.9KG424200, Pavir.7NG368300, Pavir.1KG458300, Pavir.9KG596500, Pavir.9NG490500, Pavir.1KG547500, Pavir.9KG451400, Pavir.3NG154500, Pavir.4NG252700, Pavir.J559500, Pavir.J688200, Pavir.1KG074200, Pavir.9NG452800, Pavir.2NG614200, Pavir.3NG266700, Pavir.J529200, Pavir.J180500, Pavir.9NG290400, Pavir.6KG127200, Pavir.8NG154300, Pavir.8NG311900, Pavir.4NG211700, Pavir.9KG108600,
Pavir.5KG736000, Pavir.3KG046800, Pavir.2KG484100, Pavir.5NG377500, Pavir.2KG146400, Pavir.5KG715500, Pavir.1NG445500, Pavir.J652100, Pavir.2KG553600, Pavir.6KG347400, Pavir.9NG548200, Pavir.J136900, Pavir.1NG451100, Pavir.5KG104600, Pavir.6KG206300, Pavir.6KG331000, Pavir.3KG058300, Pavir.1KG005300, Pavir.9NG663300, Pavir.7KG335300, Pavir.7NG047600, Pavir.5KG047600, Pavir.9NG348600, Pavir.1KG420000, Pavir.J730800,
Pavir.3KG419700, Pavir.1KG382100, Pavir.4NG248000, Pavir.6NG196800, Pavir.3KG502000, Pavir.6KG143400, Pavir.1NG138300, Pavir.3KG550300, Pavir.7KG418500, Pavir.3NG249600, Pavir.9KG067500, Pavir.3NG035200, Pavir.J166000, Pavir.6KG080200, Pavir.J753200, Pavir.5NG531300, Pavir.3NG020200, Pavir.2KG088400, Pavir.2NG460200, Pavir.9NG701600, Pavir.9KG630100, Pavir.8KG108900, Pavir.4KG260400, Pavir.9NG600400, Pavir.4NG010300,
Pavir.5NG239500, Pavir.7KG339100, Pavir.6KG283300, Pavir.J146400, Pavir.3NG205800, Pavir.3KG237200, Pavir.9KG456000, Pavir.6NG201600, Pavir.4NG132200, Pavir.7KG175400, Pavir.7NG326900, Pavir.9NG105700, Pavir.4KG325400, Pavir.1KG370600, Pavir.5NG324100, Pavir.4NG184800, Pavir.5KG056700, Pavir.2NG516100, Pavir.1NG349300, Pavir.9KG159700, Pavir.8NG213700, Pavir.4KG207300, Pavir.8KG014600, Pavir.1NG214700, Pavir.4KG172600,
Pavir.8NG181900, Pavir.3KG406400, Pavir.1KG181600, Pavir.7NG050300, Pavir.3KG562600, Pavir.5NG060400, Pavir.5NG238900, Pavir.9NG093600, Pavir.1KG149700, Pavir.2KG341300, Pavir.3KG031300, Pavir.9NG161600, Pavir.5NG087200, Pavir.J183800, Pavir.J421300, Pavir.2KG429000, Pavir.5KG107100, Pavir.9KG635100, Pavir.4KG267900, Pavir.9NG194200, Pavir.6NG205500, Pavir.7KG000400, Pavir.3NG187500, Pavir.7KG166000, Pavir.1KG188000,
Pavir.J166600, Pavir.4NG043600, Pavir.1NG010600, Pavir.6NG012100, Pavir.5NG373600, Pavir.9NG022700, Pavir.1KG208000, Pavir.1KG026200, Pavir.9KG218100, Pavir.7NG242400, Pavir.4NG197300, Pavir.7KG162300, Pavir.J657000, Pavir.9KG154200, Pavir.3NG226600, Pavir.9NG501800, Pavir.9NG244400, Pavir.5KG658600, Pavir.8KG295000, Pavir.7KG006400, Pavir.1KG557000, Pavir.1KG423700, Pavir.2KG436900, Pavir.3KG214700, Pavir.1KG209100,
Pavir.9KG142600, Pavir.J451100, Pavir.5KG535000, Pavir.9NG840300, Pavir.2KG529700, Pavir.3KG037300, Pavir.1NG374100, Pavir.1KG404500, Pavir.5NG337100, Pavir.4KG402900, Pavir.9KG221700, Pavir.1KG073000, Pavir.4NG170500, Pavir.8KG275800, Pavir.J755000, Pavir.9KG595100, Pavir.9NG209200, Pavir.6KG159700, Pavir.3KG538200, Pavir.9KG445700, Pavir.6NG061900, Pavir.J789800, Pavir.1KG163200, Pavir.1KG349000, Pavir.9NG171500,
Pavir.1KG400900, Pavir.9KG399800, Pavir.7NG438200, Pavir.2NG072100, Pavir.1KG113300, Pavir.3KG330300, Pavir.2NG265900, Pavir.8NG162000, Pavir.2KG028200, Pavir.6NG068200, Pavir.J382600, Pavir.5NG136300, Pavir.1KG179200, Pavir.2KG294200, Pavir.8KG262700, Pavir.9KG217700, Pavir.2NG297900, Pavir.1NG440900, Pavir.J521100, Pavir.2NG488400, Pavir.1NG099300, Pavir.1NG362100, Pavir.3NG168100, Pavir.1NG261000, Pavir.2KG298400,
Pavir.9NG085200, Pavir.2NG261200, Pavir.J413900, Pavir.9NG801700, Pavir.2NG529400, Pavir.9NG570700, Pavir.5KG193800, Pavir.2NG053800, Pavir.4KG406300, Pavir.2NG203700, Pavir.1KG163100, Pavir.2NG422100, Pavir.1NG280200, Pavir.8NG136400, Pavir.4KG060300, Pavir.2KG033500, Pavir.8KG308300, Pavir.5NG052600, Pavir.5KG209200, Pavir.9KG170600, Pavir.5NG472000, Pavir.1NG053000, Pavir.3NG001600, Pavir.6NG010600, Pavir.2KG585100,
Pavir.4NG119100, Pavir.5KG109000, Pavir.9NG572200, Pavir.7KG386800, Pavir.1NG558100, Pavir.9NG731900, Pavir.7KG213100, Pavir.1NG058400, Pavir.3KG308800, Pavir.9KG298800, Pavir.9NG036000, Pavir.7NG022800, Pavir.2KG369700, Pavir.2NG295700, Pavir.1NG555700, Pavir.1NG140700, Pavir.6KG000800, Pavir.4NG078300, Pavir.8NG153100, Pavir.9KG571500, Pavir.4NG172200, Pavir.5NG616400, Pavir.1NG405500, Pavir.5KG070600, Pavir.3NG297100,
Pavir.1KG106800, Pavir.1NG224800, Pavir.8NG033000, Pavir.J746500, Pavir.7NG252200, Pavir.5NG591400, Pavir.1KG134700, Pavir.1KG190500, Pavir.4KG170500, Pavir.8KG380300, Pavir.9NG099100, Pavir.4NG272900, Pavir.5NG371900, Pavir.J235000, Pavir.J225700, Pavir.5KG632900, Pavir.6KG215500, Pavir.1KG196300, Pavir.5NG393300, Pavir.9KG555600, Pavir.J727600, Pavir.1NG466100, Pavir.3NG271500, Pavir.5KG363500, Pavir.1NG219200,
Pavir.8KG099100, Pavir.3KG321500, Pavir.8NG311300, Pavir.5KG338100, Pavir.J145800, Pavir.1KG393200, Pavir.3KG195800, Pavir.9KG278000, Pavir.1NG358600, Pavir.6KG090200, Pavir.8NG090000, Pavir.9NG703400, Pavir.J707100, Pavir.7KG360800, Pavir.1NG465800, Pavir.2NG352300, Pavir.1NG524200, Pavir.5KG298500, Pavir.6KG225500, Pavir.1NG038000, Pavir.4KG270300, Pavir.J260100, Pavir.3KG051200, Pavir.4KG138100, Pavir.7KG075300,
Pavir.7NG416400, Pavir.9NG661600, Pavir.6NG023100, Pavir.2NG034600, Pavir.1NG299000, Pavir.1KG193900, Pavir.5NG541800, Pavir.8NG072000, Pavir.1KG545700, Pavir.4NG119300, Pavir.4KG380500, Pavir.9NG708500, Pavir.8NG126600, Pavir.5KG326800, Pavir.3KG270600, Pavir.6KG416300, Pavir.2KG468000, Pavir.1KG530000, Pavir.9KG423200, Pavir.3NG314900, Pavir.3KG042800, Pavir.3KG297400, Pavir.1KG543600, Pavir.4KG165500, Pavir.6KG044500,
Pavir.5KG746600, Pavir.4NG315100, Pavir.2KG504800, Pavir.9KG354500, Pavir.7KG164700, Pavir.7KG296800, Pavir.9KG260700, Pavir.1KG460600, Pavir.7KG211400, Pavir.6KG033900, Pavir.2NG032100, Pavir.9NG301400, Pavir.5KG430800, Pavir.9NG079800, Pavir.5NG260300, Pavir.2NG136700, Pavir.8KG016400, Pavir.2KG385600, Pavir.J787700, Pavir.9NG847000, Pavir.9KG503700, Pavir.1NG118700, Pavir.6KG104000, Pavir.2NG260000, Pavir.7KG014800,
Pavir.1KG425200, Pavir.J313400, Pavir.9NG043700, Pavir.2KG431700, Pavir.6KG214800, Pavir.3KG152900, Pavir.5NG364200, Pavir.5KG576200, Pavir.7KG021600, Pavir.6NG094900, Pavir.9KG597100, Pavir.9NG210200, Pavir.J469400, Pavir.5KG421300, Pavir.5KG377800, Pavir.2KG095000, Pavir.9KG644500, Pavir.J611100, Pavir.8NG227800, Pavir.9NG334300, Pavir.9NG251900, Pavir.5KG378200, Pavir.5KG549500, Pavir.3NG092100, Pavir.6KG375600,
Pavir.9NG444400, Pavir.6NG211600, Pavir.5NG612300, Pavir.9NG065300, Pavir.6NG003100, Pavir.9NG353600, Pavir.4KG369700, Pavir.5NG517000, Pavir.4KG109500, Pavir.1NG295300, Pavir.1NG358700, Pavir.J020300, Pavir.5KG539400, Pavir.5KG184800, Pavir.1NG015100, Pavir.5KG765500, Pavir.J274800, Pavir.1NG270400, Pavir.6NG058500, Pavir.5NG011400, Pavir.8NG203400, Pavir.3NG281700, Pavir.2KG118800, Pavir.9KG363400, Pavir.J520300,
Pavir.9KG361600, Pavir.4NG041900, Pavir.1KG001900, Pavir.1KG230800, Pavir.9NG324700, Pavir.5NG484100, Pavir.J480500, Pavir.9NG210700, Pavir.8KG172500, Pavir.9NG002100, Pavir.4KG367400, Pavir.3NG181300, Pavir.2NG222000, Pavir.3KG464800, Pavir.9NG249400, Pavir.7KG279400, Pavir.3NG008000, Pavir.5NG064900, Pavir.2NG149200, Pavir.9NG713900, Pavir.3KG246800, Pavir.6KG383500, Pavir.3KG570000, Pavir.2KG162000, Pavir.2KG116200,
Pavir.4NG116300, Pavir.9KG130000, Pavir.4KG246800, Pavir.3NG039900, Pavir.7NG002000, Pavir.5KG645700, Pavir.5NG618700, Pavir.8NG011500, Pavir.7KG322800, Pavir.J252900, Pavir.8NG243500, Pavir.3KG177600, Pavir.2NG008500, Pavir.5KG712300, Pavir.7NG432500, Pavir.8KG092000, Pavir.7KG271100, Pavir.9NG106100, Pavir.9NG625100, Pavir.3NG029500, Pavir.1KG270900, Pavir.6NG237200, Pavir.8NG027800, Pavir.5KG751700, Pavir.J296800,
Pavir.1NG226100, Pavir.6NG365500, Pavir.6NG206000, Pavir.8KG183900, Pavir.8KG205200, Pavir.5NG383500, Pavir.5KG541900, Pavir.4KG062800, Pavir.2KG584900, Pavir.9NG264200, Pavir.1NG312300, Pavir.7NG321600, Pavir.8KG365900, Pavir.3KG533800, Pavir.4KG171200, Pavir.3KG225600, Pavir.9KG355200, Pavir.2KG403800, Pavir.6NG251200, Pavir.3KG225400, Pavir.7NG339400, Pavir.8KG344800, Pavir.6NG168500, Pavir.5NG396800, Pavir.7NG244800,
Pavir.8NG012400, Pavir.2NG150500, Pavir.4KG100600, Pavir.9KG169800, Pavir.4NG111800, Pavir.6NG110300, Pavir.4NG173400, Pavir.3KG358900, Pavir.J484700, Pavir.6KG078200, Pavir.1NG367100, Pavir.1NG020800, Pavir.7NG410700, Pavir.J337600, Pavir.9NG621500, Pavir.1NG215700, Pavir.J156100, Pavir.6KG093100, Pavir.6KG271700, Pavir.6NG052800, Pavir.1KG270100, Pavir.3NG201500, Pavir.3KG498700, Pavir.1NG271800, Pavir.5NG250400,
Pavir.2NG607300, Pavir.2KG131800, Pavir.6NG345700, Pavir.5KG203000, Pavir.4KG304800, Pavir.6NG285900, Pavir.3KG012700, Pavir.9NG508900, Pavir.J655400, Pavir.2KG430900, Pavir.2NG275400, Pavir.4NG157600, Pavir.9KG039000, Pavir.9KG605300, Pavir.J479000, Pavir.3NG161400, Pavir.5NG499300, Pavir.5KG178800, Pavir.J206600, Pavir.2KG184400, Pavir.1NG139800, Pavir.6KG379500, Pavir.6KG160900, Pavir.5NG447700, Pavir.1NG003200,
Pavir.6KG256400, Pavir.7KG211300, Pavir.7NG371500, Pavir.9NG389800, Pavir.6KG259300, Pavir.2KG267400, Pavir.1KG214800, Pavir.8KG302600, Pavir.1NG110500, Pavir.3KG206300, Pavir.9NG724400, Pavir.1NG111900, Pavir.5KG617900, Pavir.8NG153300, Pavir.3NG175100, Pavir.7NG236300, Pavir.9NG495100, Pavir.J567400, Pavir.5KG539200, Pavir.6NG210100, Pavir.8NG237400, Pavir.2KG440500, Pavir.1KG402700, Pavir.J240000, Pavir.1KG242100,
Pavir.1KG328300, Pavir.9KG478700, Pavir.8NG248100, Pavir.7NG227000, Pavir.7NG353400, Pavir.3KG569300, Pavir.1NG400200, Pavir.9NG022200, Pavir.8KG002300, Pavir.9KG427200, Pavir.4KG197500, Pavir.7KG234400, Pavir.1NG369200, Pavir.6NG138400, Pavir.8KG027900, Pavir.J516200, Pavir.5KG767200, Pavir.4KG180400, Pavir.6KG050900, Pavir.5KG780500, Pavir.2NG319000, Pavir.9NG308100, Pavir.6KG296900, Pavir.1KG284600, Pavir.4KG040100,
Pavir.7NG416600, Pavir.9KG016300, Pavir.3KG144100, Pavir.9KG247100, Pavir.1KG204400, Pavir.9KG612100, Pavir.2KG455800, Pavir.5KG260800, Pavir.1NG071900, Pavir.1KG222000, Pavir.2NG514900, Pavir.3NG076900, Pavir.2KG335200, Pavir.2KG154500, Pavir.2KG486100, Pavir.6NG022700, Pavir.8NG090400, Pavir.5KG193300, Pavir.7KG101900, Pavir.3NG084700, Pavir.9NG807400, Pavir.1NG236000, Pavir.5KG220900, Pavir.2KG534700, Pavir.5KG352100,
Pavir.2KG083000, Pavir.J388400, Pavir.4NG034000, Pavir.6KG351700, Pavir.9NG164100, Pavir.2NG393100, Pavir.1NG293600, Pavir.4NG328900, Pavir.1KG479800, Pavir.2NG256300, Pavir.3KG534900, Pavir.9NG097300, Pavir.9KG380800, Pavir.5KG339100, Pavir.9KG156200, Pavir.2NG510100, Pavir.1KG094100, Pavir.2NG172000, Pavir.4KG143400, Pavir.3KG384900, Pavir.5KG711700, Pavir.8KG045100, Pavir.4NG328000, Pavir.2KG303000, Pavir.7NG129800,
Pavir.2KG119400, Pavir.4NG336600, Pavir.3KG284700, Pavir.9KG067400, Pavir.2KG466900, Pavir.3KG107700, Pavir.1NG104700, Pavir.J118500, Pavir.1NG414100, Pavir.6KG014100, Pavir.4KG214700, Pavir.3NG013500, Pavir.J150900, Pavir.9NG362900, Pavir.6KG208300, Pavir.2KG594800, Pavir.8NG068300, Pavir.9NG764700, Pavir.4KG169700, Pavir.3NG067300, Pavir.2NG622300, Pavir.7NG374000, Pavir.3NG069300, Pavir.4NG124800, Pavir.9NG725600,
Pavir.8KG048900, Pavir.6NG215000, Pavir.9NG427100, Pavir.5NG373800, Pavir.5NG480800, Pavir.5NG153800, Pavir.9NG847400, Pavir.9NG629500, Pavir.8NG311200, Pavir.2NG045700, Pavir.8NG199300, Pavir.6KG341100, Pavir.J211600, Pavir.6NG192100, Pavir.8KG359600, Pavir.3KG244300, Pavir.9KG557400, Pavir.9NG831700, Pavir.3NG304100, Pavir.2KG357900, Pavir.5NG434700, Pavir.9KG035400, Pavir.2KG208400, Pavir.2NG633200, Pavir.1KG515900,
Pavir.9NG694400, Pavir.7NG302200, Pavir.5KG693600, Pavir.5NG422900, Pavir.7KG044800, Pavir.5NG273400, Pavir.J234300, Pavir.9NG538400, Pavir.3NG315000, Pavir.1NG192200, Pavir.7KG408700, Pavir.4NG126300, Pavir.3NG278800, Pavir.3KG157800, Pavir.7KG315000, Pavir.5KG448500, Pavir.1KG034100, Pavir.5KG581800, Pavir.9NG426600, Pavir.4NG175100, Pavir.J302400, Pavir.5KG143700, Pavir.1KG448000, Pavir.5KG121600, Pavir.5NG390600,
Pavir.1KG004800, Pavir.9KG414200, Pavir.1NG156800, Pavir.5NG590100, Pavir.9KG325900, Pavir.6KG269500, Pavir.8KG171600, Pavir.2KG521100, Pavir.1KG121500, Pavir.4NG019200, Pavir.5NG324600, Pavir.7NG309400, Pavir.3NG281300, Pavir.2KG130900, Pavir.3NG314600, Pavir.6KG057600, Pavir.9KG366500, Pavir.9KG215100, Pavir.9KG068300, Pavir.4KG318400, Pavir.5KG397100, Pavir.6KG204900, Pavir.4NG135700, Pavir.1NG448000, Pavir.9NG636100,
Pavir.3KG494900, Pavir.1NG431400, Pavir.1KG496700, Pavir.2NG191300, Pavir.2NG593500, Pavir.5KG144600, Pavir.8KG312000, Pavir.1KG231900, Pavir.6KG047800, Pavir.3KG502400, Pavir.7NG276500, Pavir.3KG395000, Pavir.2NG552800, Pavir.7NG413000, Pavir.8NG018100, Pavir.7NG286300, Pavir.7KG254000, Pavir.2NG284000, Pavir.5KG416600, Pavir.J775700, Pavir.5KG504400, Pavir.5KG325800, Pavir.4KG015700, Pavir.2KG406700, Pavir.2KG396900,
Pavir.6KG154300, Pavir.5KG635700, Pavir.5NG614900, Pavir.7NG196800, Pavir.2NG433900, Pavir.3KG425400, Pavir.6NG257800, Pavir.4NG292900, Pavir.8KG156900, Pavir.9NG178100, Pavir.8KG091300, Pavir.6NG233300, Pavir.J771400, Pavir.7KG361500, Pavir.5NG404100, Pavir.9KG639900, Pavir.8KG187600, Pavir.3KG057900, Pavir.2NG043400, Pavir.7KG310300, Pavir.2NG484600, Pavir.J371200, Pavir.9KG023100, Pavir.6NG090900, Pavir.1KG183500,
Pavir.9NG632500, Pavir.J504500, Pavir.7KG048900, Pavir.1NG361200, Pavir.9NG516200, Pavir.2KG379900, Pavir.J558800, Pavir.4NG156700, Pavir.7NG351900, Pavir.4NG057100, Pavir.9KG501800, Pavir.7NG089700, Pavir.6KG257300, Pavir.1KG021700, Pavir.9NG284000, Pavir.6KG205500, Pavir.1KG107800, Pavir.8KG200100, Pavir.4KG235900, Pavir.9NG793300, Pavir.5NG232400, Pavir.7KG117800, Pavir.1KG490200, Pavir.5NG495400, Pavir.6KG236200,
Pavir.1KG240800, Pavir.8KG397300, Pavir.7KG229500, Pavir.3NG147900, Pavir.1KG029400, Pavir.9KG109600, Pavir.3KG419000, Pavir.2KG503300, Pavir.4KG349500, Pavir.3KG082500, Pavir.1KG183400, Pavir.9NG287200, Pavir.5KG271600, Pavir.3KG041000, Pavir.9KG239300, Pavir.5NG231000, Pavir.6NG022300, Pavir.9KG435700, Pavir.5KG713900, Pavir.3NG294600, Pavir.1NG014000, Pavir.8KG145200, Pavir.2NG181900, Pavir.2NG616600, Pavir.4NG186600,
Pavir.5NG005000, Pavir.1NG023200, Pavir.7NG131500, Pavir.J087300, Pavir.3KG316000, Pavir.2NG223700, Pavir.J204300, Pavir.1NG185100, Pavir.9NG636700, Pavir.1KG449300, Pavir.5NG102100, Pavir.8KG281000, Pavir.4KG014000, Pavir.7KG252200, Pavir.9NG336200, Pavir.1KG228400, Pavir.9KG234200, Pavir.9KG143300, Pavir.7KG197100, Pavir.5NG097600, Pavir.5KG340600, Pavir.2NG011000, Pavir.1NG170400, Pavir.3KG253400, Pavir.6NG261500,
Pavir.1KG233400, Pavir.7NG062800, Pavir.5NG245200, Pavir.4KG080500, Pavir.3KG249400, Pavir.5KG356800, Pavir.3KG422600, Pavir.3KG021600, Pavir.9KG104900, Pavir.9KG180600, Pavir.5KG234300, Pavir.2NG405000, Pavir.5KG404900, Pavir.5NG175000, Pavir.3KG464000, Pavir.1KG227800, Pavir.7KG067700, Pavir.3NG172100, Pavir.9KG607000, Pavir.9NG679800, Pavir.9KG324500, Pavir.1KG389500, Pavir.9NG016700, Pavir.5KG344400, Pavir.4KG198900,
Pavir.9KG596700, Pavir.1KG544800, Pavir.6KG318900, Pavir.4KG297300, Pavir.3NG213500, Pavir.1NG299100, Pavir.5KG472500, Pavir.9NG651200, Pavir.1NG244400, Pavir.4KG279500, Pavir.7KG402800, Pavir.7NG397000, Pavir.6NG317100, Pavir.8KG372400, Pavir.9KG157600, Pavir.9NG250400, Pavir.1KG069300, Pavir.5KG473200, Pavir.9NG204100, Pavir.J462400, Pavir.6KG176100, Pavir.5KG603600, Pavir.8KG386500, Pavir.4KG408200, Pavir.9KG226100,
Pavir.1KG293000, Pavir.9NG268700, Pavir.5NG340500, Pavir.8NG125500, Pavir.9KG168000, Pavir.4KG139500, Pavir.8KG158900, Pavir.3NG274100, Pavir.8NG255500, Pavir.6KG181400, Pavir.5NG411600, Pavir.9NG240300, Pavir.9NG735900, Pavir.4NG252200, Pavir.3NG289500, Pavir.2NG424800, Pavir.9NG643100, Pavir.5KG406200, Pavir.1NG555200, Pavir.1NG069200, Pavir.5NG453900, Pavir.9KG557500, Pavir.7NG364700, Pavir.9NG018200, Pavir.1NG272900,
Pavir.4NG131600, Pavir.3NG255400, Pavir.2NG410300, Pavir.2NG417300, Pavir.3KG428000, Pavir.5NG037300, Pavir.5KG076800, Pavir.J219600, Pavir.5KG392000, Pavir.7NG200900, Pavir.6KG256000, Pavir.5NG111100, Pavir.3KG173000, Pavir.8KG269400, Pavir.5KG776400, Pavir.3KG202700, Pavir.6KG164300, Pavir.9KG258300, Pavir.5NG304100, Pavir.5KG113000, Pavir.J239500, Pavir.5KG249300, Pavir.9NG275300, Pavir.7NG061800, Pavir.3KG111000,
Pavir.3KG483900, Pavir.7NG138100, Pavir.9NG653100, Pavir.5KG313000, Pavir.9NG035800, Pavir.1KG377600, Pavir.9KG459800, Pavir.9NG049800, Pavir.2NG185100, Pavir.1NG454500, Pavir.J286600, Pavir.7KG068400, Pavir.J543100, Pavir.2NG343600, Pavir.1NG365200, Pavir.3KG454200, Pavir.7NG203600, Pavir.4NG205500, Pavir.4NG039500, Pavir.9NG623200, Pavir.7KG151200, Pavir.5NG485000, Pavir.6KG060100, Pavir.7NG237700, Pavir.7KG126300,
Pavir.1NG336900, Pavir.8KG305600, Pavir.8KG091600, Pavir.2NG201300, Pavir.6KG364300, Pavir.9NG589100, Pavir.5KG714900, Pavir.3KG532000, Pavir.6NG270400, Pavir.3NG291700, Pavir.5NG129200, Pavir.3KG378900, Pavir.9KG579100, Pavir.4NG007100, Pavir.9NG595000, Pavir.1NG477200, Pavir.5KG065700, Pavir.4KG255800, Pavir.5NG143200, Pavir.4KG239000, Pavir.5KG129400, Pavir.5KG753700, Pavir.7KG301600, Pavir.2NG376700, Pavir.1NG356300,
Pavir.3KG127600, Pavir.2NG488300, Pavir.9NG321400, Pavir.J158200, Pavir.9KG127500, Pavir.3NG074100, Pavir.2NG462900, Pavir.8KG017800, Pavir.6KG412200, Pavir.1KG330700, Pavir.9KG282100, Pavir.9KG004100, Pavir.6NG211900, Pavir.6KG398100, Pavir.3NG198100, Pavir.4KG020600, Pavir.6KG176700, Pavir.8NG302800, Pavir.7KG041900, Pavir.1NG138100, Pavir.5NG498700, Pavir.2KG337900, Pavir.3KG418400, Pavir.3KG430200, Pavir.9NG510200,
Pavir.3NG065800, Pavir.1KG306900, Pavir.2KG276900, Pavir.3NG029800, Pavir.3KG167700, Pavir.7KG309300, Pavir.9KG381300, Pavir.6NG056400, Pavir.6NG111000, Pavir.1KG536300, Pavir.3NG196000, Pavir.9NG206900, Pavir.6KG323200, Pavir.7KG042000, Pavir.5KG484400, Pavir.6NG097000, Pavir.6NG008200, Pavir.6KG209000, Pavir.9KG345100, Pavir.9NG467900, Pavir.7KG304700, Pavir.2NG334000, Pavir.3KG061100, Pavir.7NG009900, Pavir.1NG153100,
Pavir.3KG504400, Pavir.8NG291000, Pavir.7NG357400, Pavir.5KG405700, Pavir.7NG347000, Pavir.7NG435300, Pavir.5KG306100, Pavir.7KG235900, Pavir.8KG134400, Pavir.4KG311300, Pavir.1KG470900, Pavir.5KG498400, Pavir.3KG148500, Pavir.6KG127300, Pavir.2NG348500, Pavir.5KG425500, Pavir.2KG190500, Pavir.2NG490700, Pavir.J343100, Pavir.5KG163900, Pavir.5NG147400, Pavir.5KG721400, Pavir.5NG261700, Pavir.4KG174900, Pavir.4NG054100,
Pavir.1KG392800, Pavir.5KG338900, Pavir.9NG572300, Pavir.5KG758100, Pavir.J258500, Pavir.9KG057600, Pavir.8KG388000, Pavir.9KG002500, Pavir.1KG433500, Pavir.6NG114300, Pavir.4KG186500, Pavir.5NG485500, Pavir.7KG001800, Pavir.1KG268700, Pavir.9NG687700, Pavir.5KG371700, Pavir.1NG162500, Pavir.2NG575400, Pavir.8KG002800, Pavir.5NG554100, Pavir.5KG232100, Pavir.2NG635000, Pavir.8NG186800, Pavir.2NG317700, Pavir.5NG461300,
Pavir.7KG339400, Pavir.7KG193500, Pavir.9NG129700, Pavir.3KG080100, Pavir.7KG007500, Pavir.9NG385500, Pavir.3KG472100, Pavir.2NG154500, Pavir.4KG297400, Pavir.8KG301000, Pavir.4NG202400, Pavir.2KG383200, Pavir.2KG151400, Pavir.9NG095800, Pavir.5NG145500, Pavir.9NG333100, Pavir.5KG347500, Pavir.9KG268900, Pavir.1KG257300, Pavir.1NG509600, Pavir.2KG034500, Pavir.2KG294300, Pavir.3KG414500, Pavir.8NG141100, Pavir.6KG414100,
Pavir.1KG553300, Pavir.6KG067800, Pavir.9NG758100, Pavir.5NG074500, Pavir.3NG200700, Pavir.7KG175200, Pavir.2NG372500, Pavir.7KG372000, Pavir.6NG051600, Pavir.2KG324200, Pavir.3KG129900, Pavir.5KG380600, Pavir.9KG607900, Pavir.8NG001900, Pavir.6KG050400, Pavir.8KG070100, Pavir.4NG335500, Pavir.5KG046200, Pavir.3NG261400, Pavir.3NG064100, Pavir.5NG316700, Pavir.9KG341800, Pavir.8NG284000, Pavir.2KG033300, Pavir.3NG279800,
Pavir.1NG177000, Pavir.J393700, Pavir.1NG471200, Pavir.1NG425400, Pavir.5KG242800, Pavir.3KG117300, Pavir.2KG195700, Pavir.5NG331200, Pavir.9NG086500, Pavir.9NG125300, Pavir.2NG192200, Pavir.1NG011300, Pavir.2NG395800, Pavir.6KG116100, Pavir.4KG234000, Pavir.1KG328500, Pavir.4NG145000, Pavir.5KG731200, Pavir.6KG306600, Pavir.9KG461300, Pavir.9NG342900, Pavir.2NG318400, Pavir.7NG240300, Pavir.9NG423800, Pavir.9NG095100,
Pavir.7KG111400, Pavir.3NG291500, Pavir.3KG174100, Pavir.9KG237100, Pavir.6NG313100, Pavir.2KG258000, Pavir.1KG042900, Pavir.2KG322600, Pavir.9KG595900, Pavir.4NG266900, Pavir.9KG357600, Pavir.4NG093200, Pavir.9KG608800, Pavir.3KG334800, Pavir.9KG528900, Pavir.5NG254600, Pavir.8NG276400, Pavir.1KG213100, Pavir.2KG541500, Pavir.6NG230100, Pavir.3KG234800, Pavir.5KG140000, Pavir.7NG244000, Pavir.8KG363300, Pavir.2NG410200,
Pavir.J468300, Pavir.9NG056600, Pavir.7KG263900, Pavir.8KG143200, Pavir.2NG325400, Pavir.5NG248500, Pavir.9KG101900, Pavir.2NG094000, Pavir.5KG710200, Pavir.6KG307300, Pavir.9NG374400, Pavir.6NG324600, Pavir.1KG198400, Pavir.1NG300500, Pavir.4NG131200, Pavir.5KG544000, Pavir.J070900, Pavir.7NG082600, Pavir.9NG444000, Pavir.9NG115600, Pavir.1KG047900, Pavir.9NG532500, Pavir.1KG385400, Pavir.9NG386200, Pavir.J178800,
Pavir.J550500, Pavir.J057600, Pavir.3NG317000, Pavir.9KG631700, Pavir.8KG144900, Pavir.7NG374900, Pavir.1NG363200, Pavir.8NG350300, Pavir.9KG558100, Pavir.7NG151600, Pavir.4NG047300, Pavir.1NG238100, Pavir.J033700, Pavir.4KG176600, Pavir.6NG259400, Pavir.5KG530300, Pavir.9KG138600, Pavir.3NG021200, Pavir.9NG783700, Pavir.5NG153200, Pavir.2KG193600, Pavir.J006900, Pavir.1NG407800, Pavir.1NG191700, Pavir.1KG059400,
Pavir.5KG166900, Pavir.3NG173600, Pavir.2NG274500, Pavir.J698900, Pavir.1NG100300, Pavir.7NG284300, Pavir.2KG315700, Pavir.J079100, Pavir.3NG221500, Pavir.1KG417100, Pavir.9KG609800, Pavir.1NG368600, Pavir.2KG199100, Pavir.5NG442300, Pavir.7KG233100, Pavir.7KG117900, Pavir.9KG561300, Pavir.6KG331300, Pavir.9KG543000, Pavir.9NG187400, Pavir.5KG147600, Pavir.9KG599100, Pavir.9KG376500, Pavir.4KG172500, Pavir.J671300,
Pavir.2NG269800, Pavir.3KG183800, Pavir.2NG155400, Pavir.1NG431600, Pavir.2KG219400, Pavir.2NG147100, Pavir.9NG722100, Pavir.3KG240000, Pavir.1KG154700, Pavir.5NG041000, Pavir.5NG034300, Pavir.J571600, Pavir.J655300, Pavir.8KG205000, Pavir.1KG534000, Pavir.9KG397000, Pavir.3NG049000, Pavir.3KG252800, Pavir.7NG208400, Pavir.6KG319700, Pavir.6KG046000, Pavir.3KG167500, Pavir.6NG029900, Pavir.2KG209200, Pavir.6KG302700,
Pavir.9NG503100, Pavir.6KG338300, Pavir.4NG110500, Pavir.9KG204300, Pavir.9NG521800, Pavir.2NG535800, Pavir.6NG157200, Pavir.8NG330000, Pavir.1KG211200, Pavir.4NG323400, Pavir.9NG563900, Pavir.9NG276300, Pavir.4KG150400, Pavir.2KG257900, Pavir.9NG319600, Pavir.J165100, Pavir.5KG360700, Pavir.8NG270100, Pavir.9NG707800, Pavir.9KG417500, Pavir.9NG790000, Pavir.6NG235300, Pavir.8KG393700, Pavir.6KG142800, Pavir.8KG215700,
Pavir.J628700, Pavir.9KG152000, Pavir.4KG352300, Pavir.5KG749500, Pavir.9KG144600, Pavir.3KG393200, Pavir.6KG281300, Pavir.5KG069900, Pavir.6KG106100, Pavir.9KG253200, Pavir.4NG226100, Pavir.8KG379400, Pavir.7KG302100, Pavir.6KG298100, Pavir.9KG656000, Pavir.2KG548500, Pavir.9NG587400, Pavir.2KG186200, Pavir.2KG564000, Pavir.7KG231000, Pavir.1NG252800, Pavir.6NG000500, Pavir.5KG475400, Pavir.1NG441600, Pavir.2NG058100,
Pavir.3NG317900, Pavir.6NG218000, Pavir.5NG617300, Pavir.9NG824000, Pavir.3NG256700, Pavir.5KG678100, Pavir.7NG419700, Pavir.8KG316700, Pavir.4KG395800, Pavir.8KG154400, Pavir.9NG568900, Pavir.8NG125100, Pavir.2NG127400, Pavir.7NG422000, Pavir.6NG050600, Pavir.8NG059200, Pavir.9KG317900, Pavir.7KG345800, Pavir.3KG168800, Pavir.8KG055300, Pavir.3KG551700, Pavir.9NG017700, Pavir.6KG251400, Pavir.2KG389600, Pavir.5NG585700,
Pavir.8KG163200, Pavir.8NG225900, Pavir.8KG190600, Pavir.5NG288100, Pavir.5NG114300, Pavir.9KG086000, Pavir.1NG150000, Pavir.1KG459200, Pavir.9KG083300, Pavir.5KG591900, Pavir.1KG021800, Pavir.1KG524800, Pavir.5NG495000, Pavir.7NG010100, Pavir.2NG390200, Pavir.7NG003700, Pavir.3KG406800, Pavir.9KG395600, Pavir.3NG233800, Pavir.J408500, Pavir.2NG623200, Pavir.7NG363300, Pavir.6NG110800, Pavir.7NG288300, Pavir.7KG270200,
Pavir.9KG395800, Pavir.2NG550700, Pavir.8NG258500, Pavir.6KG110400, Pavir.5KG041300, Pavir.8NG233000, Pavir.9KG259500, Pavir.4KG012000, Pavir.2NG263400, Pavir.1KG478200, Pavir.3NG135200, Pavir.7KG372300, Pavir.J407600, Pavir.9KG016200, Pavir.J368300, Pavir.9NG196400, Pavir.5NG123500, Pavir.4KG253200, Pavir.5NG456600, Pavir.1KG516800, Pavir.2KG417900, Pavir.9KG335100, Pavir.9NG148700, Pavir.2NG568200, Pavir.2KG574800,
Pavir.9KG474000, Pavir.4KG316500, Pavir.4NG072200, Pavir.6NG057100, Pavir.8KG163100, Pavir.9KG613800, Pavir.2KG537800, Pavir.1NG070800, Pavir.9KG087200, Pavir.4NG116200, Pavir.2KG456000, Pavir.6KG005200, Pavir.6KG201800, Pavir.2KG006500, Pavir.6NG354500, Pavir.9NG227800, Pavir.2KG170600, Pavir.2NG444900, Pavir.2NG054700, Pavir.2KG289300, Pavir.5KG269200, Pavir.7KG337900, Pavir.3KG393700, Pavir.6NG220400, Pavir.J547500,
Pavir.1KG120900, Pavir.7NG449100, Pavir.9KG177100, Pavir.2KG420200, Pavir.7NG413900, Pavir.2NG219200, Pavir.1NG106000, Pavir.4KG411600, Pavir.6NG219200, Pavir.9KG016400, Pavir.7NG314900, Pavir.9NG233400, Pavir.1NG009900, Pavir.5KG709800, Pavir.8KG344900, Pavir.2NG387700, Pavir.J027100, Pavir.2KG295400, Pavir.6NG001200, Pavir.7NG372400, Pavir.9NG554500, Pavir.2KG306800, Pavir.8NG215900, Pavir.2NG236400, Pavir.1NG543600,
Pavir.9NG822900, Pavir.J587900, Pavir.5NG069600, Pavir.9NG560500, Pavir.5KG277100, Pavir.8KG255000, Pavir.4NG005800, Pavir.2NG214500, Pavir.3KG329200, Pavir.J548100, Pavir.9NG013100, Pavir.5NG571300, Pavir.1NG213100, Pavir.2NG392100, Pavir.6NG280500, Pavir.9NG154100, Pavir.3NG152600, Pavir.9NG077400, Pavir.6KG180500, Pavir.2KG045200, Pavir.3KG205400, Pavir.J157600, Pavir.2NG338000, Pavir.9KG519600, Pavir.7KG196100,
Pavir.9NG551700, Pavir.9KG580800, Pavir.5NG503600, Pavir.9NG820800, Pavir.9NG528700, Pavir.9KG023200, Pavir.2NG522200, Pavir.2KG038400, Pavir.7NG148900, Pavir.2NG375200, Pavir.1KG397300, Pavir.6NG128900, Pavir.1NG404600, Pavir.6NG315400, Pavir.9NG420100, Pavir.9NG784500, Pavir.3KG462400, Pavir.7KG061600, Pavir.6KG090800, Pavir.7NG199600, Pavir.1NG318200, Pavir.1KG484400, Pavir.J106300, Pavir.2NG521300, Pavir.3KG156200,
Pavir.9KG103200, Pavir.9NG573700, Pavir.7NG287500, Pavir.3KG215400, Pavir.8KG039900, Pavir.7NG282200, Pavir.9KG332100, Pavir.9NG838300, Pavir.7KG187700, Pavir.4KG258100, Pavir.5KG610200, Pavir.7KG043600, Pavir.2KG404100, Pavir.2NG623400, Pavir.2KG018400, Pavir.6KG409900, Pavir.5NG426000, Pavir.9NG774600, Pavir.5KG568000, Pavir.9NG218000, Pavir.2NG613600, Pavir.1NG512800, Pavir.5KG011000, Pavir.2KG357400, Pavir.4NG295500,
Pavir.4KG301900, Pavir.1NG017700, Pavir.6KG258000, Pavir.2KG411400, Pavir.2KG161500, Pavir.1KG157400, Pavir.8NG037600, Pavir.1KG536700, Pavir.7KG157700, Pavir.7NG175900, Pavir.2KG151500, Pavir.1NG521700, Pavir.2NG247500, Pavir.1KG225300, Pavir.2KG350100, Pavir.6KG279800, Pavir.9KG391000, Pavir.7NG313900, Pavir.5NG358900, Pavir.9NG829100, Pavir.9NG269500, Pavir.1NG159200, Pavir.1KG019500, Pavir.7KG330000, Pavir.5KG183700
